One subsystem of EMBL GEMs Ornithinimicrobium pekingense DSM 21552, a genome-scale metabolic model of Ornithinimicrobium pekingense DSM 21552: 3 reactions and 6 genes.
The model file names no subsystems; reactions are grouped by the subsystem or pathway that their identifiers have in BiGG, VMH, KEGG or MetaCyc, so a group may be only a fragment of its pathway.

- Glycolate + O2 → Glyoxylate + Hydrogen peroxide in the cytosol. Glycolate oxidase (EC 1.1.3.15), encoded by WP_022923065.1 or (WP_022920714.1 and WP_022920715.1 and WP_022920716.1).
- Glyoxylate + H2O + Nicotinamide adenine dinucleotide → 2 H+ + Nicotinamide adenine dinucleotide - reduced + Oxalate in the cytosol. Glyoxylate oxidase, encoded by WP_029202777.1.
- Glycine + H2O + O2 → Glyoxylate + Hydrogen peroxide + Ammonium in the cytosol. Glycine oxidase (EC 1.4.3.19, 1.4.3.3), encoded by WP_022921353.1.

Genes: WP_029202777.1, WP_022923065.1, WP_022920714.1, WP_022920715.1, WP_022920716.1, WP_022921353.1

Subsystem: Glyoxylate and dicarboxylate metabolism